Tetrahydrofolate interconversion in Hyaloscypha variabilis F

Class: One-carbon metabolism. Proteins placed by automatic annotation (unreviewed entries).

Member: glycine hydroxymethyltransferase (EC 2.1.2.1). Genes: L207DRAFT_564781 (A0A2J6RVF8), L207DRAFT_482886 (A0A2J6S059)
  (6R)-5,10-methylene-5,6,7,8-tetrahydrofolate + glycine + H2O = (6S)-5,6,7,8-tetrahydrofolate + L-serine [RHEA:15481]
Member: formate--tetrahydrofolate ligase (EC 6.3.4.3). Genes: L207DRAFT_508937 (A0A2J6S096)
  (6S)-5,6,7,8-tetrahydrofolate + formate + ATP = (6R)-10-formyltetrahydrofolate + ADP + phosphate [RHEA:20221]
Other members. Genes: L207DRAFT_514621 (A0A2J6RFP9), L207DRAFT_416848 (A0A2J6S975)
